Cytoskeleton organisation > actin and tubulin folding > Prefoldin co-chaperone complex
Physcomitrium patens, MapMan bin assignment (PLAZA 5.0)

Identifier: 20.3.2
Parent bin: Cytoskeleton organisation > actin and tubulin folding
Child terms with annotated genes: Cytoskeleton organisation > actin and tubulin folding > Prefoldin co-chaperone complex > component PFD1 (1); Cytoskeleton organisation > actin and tubulin folding > Prefoldin co-chaperone complex > component PFD2 (2); Cytoskeleton organisation > actin and tubulin folding > Prefoldin co-chaperone complex > component PFD3 (1); Cytoskeleton organisation > actin and tubulin folding > Prefoldin co-chaperone complex > component PFD4 (1); Cytoskeleton organisation > actin and tubulin folding > Prefoldin co-chaperone complex > component PFD5 (1); Cytoskeleton organisation > actin and tubulin folding > Prefoldin co-chaperone complex > component PFD6 (1)

Cytoskeleton organisation > actin and tubulin folding > Prefoldin co-chaperone complex > component PFD1 (1):
- LOC112272864 (prefoldin subunit 1)

Cytoskeleton organisation > actin and tubulin folding > Prefoldin co-chaperone complex > component PFD2 (2):
LOC112276008 Pp3c24_3120

Cytoskeleton organisation > actin and tubulin folding > Prefoldin co-chaperone complex > component PFD3 (1):
- LOC112285338 (prefoldin subunit 3)

Cytoskeleton organisation > actin and tubulin folding > Prefoldin co-chaperone complex > component PFD4 (1):
LOC112293232

Cytoskeleton organisation > actin and tubulin folding > Prefoldin co-chaperone complex > component PFD5 (1):
- LOC112289019 (prefoldin subunit 5)

Cytoskeleton organisation > actin and tubulin folding > Prefoldin co-chaperone complex > component PFD6 (1):
LOC112274893
